Glycolysis in Acidianus infernus

Class: Carbohydrate degradation. Proteins placed by automatic annotation (unreviewed entries).

Sub-pathway: D-glyceraldehyde 3-phosphate from glycerone phosphate
Step 1 of 1: triose-phosphate isomerase (EC 5.3.1.1). Genes: tpiA (D1867_03710, A0A6A9QDH1)
  D-glyceraldehyde 3-phosphate = dihydroxyacetone phosphate [RHEA:18585]

Sub-pathway: pyruvate from D-glyceraldehyde 3-phosphate
Step 1 of 5: glyceraldehyde-3-phosphate dehydrogenase (phosphorylating) (EC 1.2.1.12); glyceraldehyde-3-phosphate dehydrogenase (NAD(P)(+)) (phosphorylating) (EC 1.2.1.59). Genes: gap (D1867_01650, A0A6A9QCC7)
  D-glyceraldehyde 3-phosphate + phosphate + NAD(+) = (2R)-3-phospho-glyceroyl phosphate + NADH + H(+) [RHEA:10300]
  D-glyceraldehyde 3-phosphate + phosphate + NADP(+) = (2R)-3-phospho-glyceroyl phosphate + NADPH + H(+) [RHEA:10296]
Step 2 of 5: phosphoglycerate kinase (EC 2.7.2.3). Genes: pgk (D1867_01645, A0A6A9QCZ3)
  (2R)-3-phosphoglycerate + ATP = (2R)-3-phospho-glyceroyl phosphate + ADP [RHEA:14801]
Step 3 of 5: phosphoglycerate mutase (2,3-diphosphoglycerate-dependent) (EC 5.4.2.11); phosphoglycerate mutase (2,3-diphosphoglycerate-independent) (EC 5.4.2.12). Genes: apgM (D1867_04770, A0A6A9QH59)
  (2R)-2-phosphoglycerate = (2R)-3-phosphoglycerate [RHEA:15901]
Step 4 of 5: phosphopyruvate hydratase (EC 4.2.1.11). Genes: eno (D1867_01525, A0A6A9QDT5)
  (2R)-2-phosphoglycerate = phosphoenolpyruvate + H2O [RHEA:10164]
Step 5 of 5: pyruvate kinase (EC 2.7.1.40). Genes: pyk (D1867_09080, A0A6A9QQ99)
  pyruvate + ATP = phosphoenolpyruvate + ADP + H(+) [RHEA:18157]
